One subsystem of AGORA2 Klebsiella oxytoca ICU1 2b, a genome-scale metabolic model of Klebsiella oxytoca ICU1 2b, version 2.01: 28 reactions and 52 genes.
Reactions are grouped by the subsystem they have in other AGORA2 strains.

1. 5-dehydro-D-gluconate reductase, EC 1.1.1.69
   5-Dehydro-D-gluconate + H+ + NADPH <-> D-gluconate + NADP+  (cytoplasm)
   Genes: Klebsiella_oxytoca_ICU1_2b__.RAST.CDS.979 or Klebsiella_oxytoca_ICU1_2b__.RAST.CDS.4282

2. D-Glucono-1,5-lactone lactonohydrolase, EC 3.1.1.17
   Gluconolactone + H2O <-> D-gluconate + H+  (cytoplasm)
   Genes: Klebsiella_oxytoca_ICU1_2b__.RAST.CDS.5314

3. gluconokinase, EC 2.7.1.12
   ATP + D-gluconate -> 6-Phospho-D-gluconate + ADP + H+  (cytoplasm)
   Genes: Klebsiella_oxytoca_ICU1_2b__.RAST.CDS.5085

4. 6-phosphogluconate dehydratase, EC 4.2.1.12
   6-Phospho-D-gluconate -> 2-Dehydro-3-deoxy-D-gluconate 6-phosphate + H2O  (cytoplasm)
   Genes: Klebsiella_oxytoca_ICU1_2b__.RAST.CDS.2771

5. 2-dehydro-3-deoxy-phosphogluconate aldolase, EC 4.1.2.14
   2-Dehydro-3-deoxy-D-gluconate 6-phosphate -> Glyceraldehyde 3-phosphate + Pyruvate  (cytoplasm)

6. 2-Deoxy-D-ribose-5-phosphate acetaldehyde-lyase, EC 4.1.2.4
   2-deoxy-D-ribose 5-phosphate(2-) <-> Acetaldehyde + Glyceraldehyde 3-phosphate  (cytoplasm)
   Genes: Klebsiella_oxytoca_ICU1_2b__.RAST.CDS.4529 or Klebsiella_oxytoca_ICU1_2b__.RAST.CDS.3428

7. Transaldolase, EC 2.2.1.2
   Glyceraldehyde 3-phosphate + Sedoheptulose 7-phosphate <-> D-Erythrose 4-phosphate + D-Fructose 6-phosphate  (cytoplasm)
   Genes: Klebsiella_oxytoca_ICU1_2b__.RAST.CDS.2090 or Klebsiella_oxytoca_ICU1_2b__.RAST.CDS.5591 or Klebsiella_oxytoca_ICU1_2b__.RAST.CDS.3454

8. Sedoheptulose 1,7-bisphosphate D-glyceraldehyde-3-phosphate-lyase, EC 4.1.2.13
   Sedoheptulose 1,7-bisphosphate <-> Dihydroxyacetone phosphate + D-Erythrose 4-phosphate  (cytoplasm)
   Genes: Klebsiella_oxytoca_ICU1_2b__.RAST.CDS.1006 or Klebsiella_oxytoca_ICU1_2b__.RAST.CDS.4609 or Klebsiella_oxytoca_ICU1_2b__.RAST.CDS.1908 or Klebsiella_oxytoca_ICU1_2b__.RAST.CDS.3092

9. Transketolase, EC 2.2.1.1
   D-Erythrose 4-phosphate + D-xylulose 5-phosphate(2-) <-> D-Fructose 6-phosphate + Glyceraldehyde 3-phosphate  (cytoplasm)
   Genes: Klebsiella_oxytoca_ICU1_2b__.RAST.CDS.2091 or Klebsiella_oxytoca_ICU1_2b__.RAST.CDS.4617 or Klebsiella_oxytoca_ICU1_2b__.RAST.CDS.718 or Klebsiella_oxytoca_ICU1_2b__.RAST.CDS.1398 or Klebsiella_oxytoca_ICU1_2b__.RAST.CDS.339 or Klebsiella_oxytoca_ICU1_2b__.RAST.CDS.1408 or Klebsiella_oxytoca_ICU1_2b__.RAST.CDS.1800 or Klebsiella_oxytoca_ICU1_2b__.RAST.CDS.600 or Klebsiella_oxytoca_ICU1_2b__.RAST.CDS.1682 or Klebsiella_oxytoca_ICU1_2b__.RAST.CDS.1681 or Klebsiella_oxytoca_ICU1_2b__.RAST.CDS.1801 or Klebsiella_oxytoca_ICU1_2b__.RAST.CDS.1407 or Klebsiella_oxytoca_ICU1_2b__.RAST.CDS.601

10. Transketolase, EC 2.2.1.1
   alpha-D-Ribose 5-phosphate + D-xylulose 5-phosphate(2-) <-> Glyceraldehyde 3-phosphate + Sedoheptulose 7-phosphate  (cytoplasm)
   Genes: Klebsiella_oxytoca_ICU1_2b__.RAST.CDS.339 or Klebsiella_oxytoca_ICU1_2b__.RAST.CDS.1398 or Klebsiella_oxytoca_ICU1_2b__.RAST.CDS.4617 or Klebsiella_oxytoca_ICU1_2b__.RAST.CDS.718 or Klebsiella_oxytoca_ICU1_2b__.RAST.CDS.2091 or Klebsiella_oxytoca_ICU1_2b__.RAST.CDS.600 or Klebsiella_oxytoca_ICU1_2b__.RAST.CDS.1682 or Klebsiella_oxytoca_ICU1_2b__.RAST.CDS.1800 or Klebsiella_oxytoca_ICU1_2b__.RAST.CDS.1408 or Klebsiella_oxytoca_ICU1_2b__.RAST.CDS.1407 or Klebsiella_oxytoca_ICU1_2b__.RAST.CDS.601 or Klebsiella_oxytoca_ICU1_2b__.RAST.CDS.1801 or Klebsiella_oxytoca_ICU1_2b__.RAST.CDS.1681

11. ATPSedoheptulose 7-phosphate 1-phosphotransferase, EC 2.7.1.11
   ATP + Sedoheptulose 7-phosphate -> ADP + H+ + Sedoheptulose 1,7-bisphosphate  (cytoplasm)
   Genes: Klebsiella_oxytoca_ICU1_2b__.RAST.CDS.5568 or Klebsiella_oxytoca_ICU1_2b__.RAST.CDS.5531

12. Phosphogluconate Dehydrogenase, EC 1.1.1.351, 1.1.1.44
   6-Phospho-D-gluconate + NADP+ -> CO2 + NADPH + D-ribulose 5-phosphate(2-)  (cytoplasm)
   Genes: Klebsiella_oxytoca_ICU1_2b__.RAST.CDS.3030

13. Ribulose 5-Phosphate 3-Epimerase, EC 5.1.3.1
   D-ribulose 5-phosphate(2-) <-> D-xylulose 5-phosphate(2-)  (cytoplasm)
   Genes: Klebsiella_oxytoca_ICU1_2b__.RAST.CDS.4532 or Klebsiella_oxytoca_ICU1_2b__.RAST.CDS.5044

14. Ribose-5-Phosphate Isomerase, EC 5.3.1.6
   alpha-D-Ribose 5-phosphate <-> D-ribulose 5-phosphate(2-)  (cytoplasm)
   Genes: Klebsiella_oxytoca_ICU1_2b__.RAST.CDS.4599 or Klebsiella_oxytoca_ICU1_2b__.RAST.CDS.3956 or Klebsiella_oxytoca_ICU1_2b__.RAST.CDS.2089

15. phosphogluconate dehydrogenase, NAD-dependent
   6-Phospho-D-gluconate + NAD+ -> CO2 + NADH + D-ribulose 5-phosphate(2-)  (cytoplasm)
   Genes: Klebsiella_oxytoca_ICU1_2b__.RAST.CDS.3030

16. Deoxyribokinase, EC 2.7.1.15
   ATP + 2-deoxy-D-ribose -> 2-deoxy-D-ribose 5-phosphate(2-) + ADP + H+  (cytoplasm)
   Genes: Klebsiella_oxytoca_ICU1_2b__.RAST.CDS.4533 or Klebsiella_oxytoca_ICU1_2b__.RAST.CDS.1467 or Klebsiella_oxytoca_ICU1_2b__.RAST.CDS.3516 or Klebsiella_oxytoca_ICU1_2b__.RAST.CDS.1007 or Klebsiella_oxytoca_ICU1_2b__.RAST.CDS.5491

17. 2-Deoxy-D-Ribose 1-Phosphate 1, 5-Phosphomutase Ec:5.4.2.7
   2-Deoxy-D-ribose 1-phosphate <-> 2-deoxy-D-ribose 5-phosphate(2-)  (cytoplasm)
   Genes: Klebsiella_oxytoca_ICU1_2b__.RAST.CDS.3430

18. beta-D-Glucose-6-phosphateNADP+ 1-oxoreductase, EC 1.1.1.49
   beta-D-glucose 6-phosphate + NADP+ <-> 6-phospho-D-glucono-1,5-lactone + H+ + NADPH  (cytoplasm)
   Genes: Klebsiella_oxytoca_ICU1_2b__.RAST.CDS.2772

19. 6-Phosphogluconolactonase, EC 3.1.1.31
   6-phospho-D-glucono-1,5-lactone + H2O -> 6-Phospho-D-gluconate + H+  (cytoplasm)
   Genes: Klebsiella_oxytoca_ICU1_2b__.RAST.CDS.1632 or Klebsiella_oxytoca_ICU1_2b__.RAST.CDS.3793

20. glucose 6-phosphate dehydrogenase
   D-Glucose 6-phosphate + NADP+ -> 6-phospho-D-glucono-1,5-lactone + H+ + NADPH  (cytoplasm)
   Genes: Klebsiella_oxytoca_ICU1_2b__.RAST.CDS.2772

21. Glucose dehydrogenase (ubiquinone-8 as acceptor), periplasmatic
   D-glucose [periplasm] + H2O [periplasm] + Ubiquinone-8 [cytoplasm] -> D-gluconate [periplasm] + H+ [periplasm] + Ubiquinol-8 [cytoplasm]

22. Phosphopentomutase, EC 5.4.2.-, 5.4.2.2, 5.4.2.7
   alpha-D-Ribose 1-phosphate <-> alpha-D-Ribose 5-phosphate  (cytoplasm)
   Genes: Klebsiella_oxytoca_ICU1_2b__.RAST.CDS.3430

23. Phosphoribosylpyrophosphate Synthetase, EC 2.7.6.1
   ATP + alpha-D-Ribose 5-phosphate <-> AMP + H+ + 5-Phospho-alpha-D-ribose 1-diphosphate  (cytoplasm)
   Genes: Klebsiella_oxytoca_ICU1_2b__.RAST.CDS.2647

24. Ribokinase, EC 2.7.1.15
   ATP + D-ribose -> ADP + H+ + alpha-D-Ribose 5-phosphate  (cytoplasm)
   Genes: Klebsiella_oxytoca_ICU1_2b__.RAST.CDS.1007 or Klebsiella_oxytoca_ICU1_2b__.RAST.CDS.5491 or Klebsiella_oxytoca_ICU1_2b__.RAST.CDS.1467 or Klebsiella_oxytoca_ICU1_2b__.RAST.CDS.3516 or Klebsiella_oxytoca_ICU1_2b__.RAST.CDS.4533

25. D-Ribulokinase, EC 2.7.1.47
   ATP + D-ribulose -> ADP + H+ + D-ribulose 5-phosphate(2-)  (cytoplasm)
   Genes: Klebsiella_oxytoca_ICU1_2b__.RAST.CDS.3607 or Klebsiella_oxytoca_ICU1_2b__.RAST.CDS.3091

26. L-ribulokinase (L-ribulose), EC 2.7.1.16
   ATP + L-Ribulose -> ADP + H+ + L-Ribulose 5-phosphate  (cytoplasm)
   Genes: Klebsiella_oxytoca_ICU1_2b__.RAST.CDS.3607

27. Xylitol Dehydrogenase (D-Xyulose-Forming), EC 1.1.1.9
   NAD+ + xylitol <-> H+ + NADH + D-xylulose  (cytoplasm)
   Genes: Klebsiella_oxytoca_ICU1_2b__.RAST.CDS.1542

28. Xylulokinase, EC 2.7.1.17
   ATP + D-xylulose -> ADP + H+ + D-xylulose 5-phosphate(2-)  (cytoplasm)
   Genes: Klebsiella_oxytoca_ICU1_2b__.RAST.CDS.2195 or Klebsiella_oxytoca_ICU1_2b__.RAST.CDS.3086 or Klebsiella_oxytoca_ICU1_2b__.RAST.CDS.5256 or Klebsiella_oxytoca_ICU1_2b__.RAST.CDS.4528

Genes: Klebsiella_oxytoca_ICU1_2b__.RAST.CDS.979, Klebsiella_oxytoca_ICU1_2b__.RAST.CDS.4282, Klebsiella_oxytoca_ICU1_2b__.RAST.CDS.4533, Klebsiella_oxytoca_ICU1_2b__.RAST.CDS.1467, Klebsiella_oxytoca_ICU1_2b__.RAST.CDS.3516, Klebsiella_oxytoca_ICU1_2b__.RAST.CDS.1007, Klebsiella_oxytoca_ICU1_2b__.RAST.CDS.5491, Klebsiella_oxytoca_ICU1_2b__.RAST.CDS.4529, Klebsiella_oxytoca_ICU1_2b__.RAST.CDS.3428, Klebsiella_oxytoca_ICU1_2b__.RAST.CDS.2771, Klebsiella_oxytoca_ICU1_2b__.RAST.CDS.1006, Klebsiella_oxytoca_ICU1_2b__.RAST.CDS.4609, Klebsiella_oxytoca_ICU1_2b__.RAST.CDS.1908, Klebsiella_oxytoca_ICU1_2b__.RAST.CDS.3092, Klebsiella_oxytoca_ICU1_2b__.RAST.CDS.5314, Klebsiella_oxytoca_ICU1_2b__.RAST.CDS.2772, Klebsiella_oxytoca_ICU1_2b__.RAST.CDS.3030, Klebsiella_oxytoca_ICU1_2b__.RAST.CDS.5085, Klebsiella_oxytoca_ICU1_2b__.RAST.CDS.5568, Klebsiella_oxytoca_ICU1_2b__.RAST.CDS.5531, Klebsiella_oxytoca_ICU1_2b__.RAST.CDS.1632, Klebsiella_oxytoca_ICU1_2b__.RAST.CDS.3793, Klebsiella_oxytoca_ICU1_2b__.RAST.CDS.3430, Klebsiella_oxytoca_ICU1_2b__.RAST.CDS.2647, Klebsiella_oxytoca_ICU1_2b__.RAST.CDS.3607, Klebsiella_oxytoca_ICU1_2b__.RAST.CDS.3091, Klebsiella_oxytoca_ICU1_2b__.RAST.CDS.4532, Klebsiella_oxytoca_ICU1_2b__.RAST.CDS.5044, Klebsiella_oxytoca_ICU1_2b__.RAST.CDS.4599, Klebsiella_oxytoca_ICU1_2b__.RAST.CDS.3956, Klebsiella_oxytoca_ICU1_2b__.RAST.CDS.2089, Klebsiella_oxytoca_ICU1_2b__.RAST.CDS.2090, Klebsiella_oxytoca_ICU1_2b__.RAST.CDS.5591, Klebsiella_oxytoca_ICU1_2b__.RAST.CDS.3454, Klebsiella_oxytoca_ICU1_2b__.RAST.CDS.339, Klebsiella_oxytoca_ICU1_2b__.RAST.CDS.1398, Klebsiella_oxytoca_ICU1_2b__.RAST.CDS.4617, Klebsiella_oxytoca_ICU1_2b__.RAST.CDS.718, Klebsiella_oxytoca_ICU1_2b__.RAST.CDS.2091, Klebsiella_oxytoca_ICU1_2b__.RAST.CDS.600, Klebsiella_oxytoca_ICU1_2b__.RAST.CDS.1682, Klebsiella_oxytoca_ICU1_2b__.RAST.CDS.1800, Klebsiella_oxytoca_ICU1_2b__.RAST.CDS.1408, Klebsiella_oxytoca_ICU1_2b__.RAST.CDS.1407, Klebsiella_oxytoca_ICU1_2b__.RAST.CDS.601, Klebsiella_oxytoca_ICU1_2b__.RAST.CDS.1801, Klebsiella_oxytoca_ICU1_2b__.RAST.CDS.1681, Klebsiella_oxytoca_ICU1_2b__.RAST.CDS.2195, Klebsiella_oxytoca_ICU1_2b__.RAST.CDS.3086, Klebsiella_oxytoca_ICU1_2b__.RAST.CDS.5256, Klebsiella_oxytoca_ICU1_2b__.RAST.CDS.4528, Klebsiella_oxytoca_ICU1_2b__.RAST.CDS.1542

Subsystem: Pentose phosphate pathway